Organism: Methanobrevibacter filiformis. Proteins placed by automatic annotation (unreviewed entries).

Sub-pathway: L-seryl-tRNA(Sec) from L-serine and tRNA(Sec)
Step 1 of 1: serine--tRNA ligase (EC 6.1.1.11). Genes: MBFIL_04360 (A0A166ESL0)
  tRNA(Sec) + L-serine + ATP = L-seryl-tRNA(Sec) + AMP + diphosphate + H(+) [RHEA:42580]
  tRNA(Ser) + L-serine + ATP = L-seryl-tRNA(Ser) + AMP + diphosphate + H(+) [RHEA:12292]

Pathway: selenocysteinyl-tRNA(Sec) biosynthesis (aminoacyl-trna biosynthesis) in Methanobrevibacter filiformis.
